Vesicle trafficking > endocytic trafficking > ESCRT-mediated sorting > ESCRT-III complex
Brachypodium distachyon, MapMan bin assignment (PLAZA 5.0)

Identifier: 22.4.1.3
Parent bin: Vesicle trafficking > endocytic trafficking > ESCRT-mediated sorting
Child terms with annotated genes: Vesicle trafficking > endocytic trafficking > ESCRT-mediated sorting > ESCRT-III complex > component VPS20 (1); Vesicle trafficking > endocytic trafficking > ESCRT-mediated sorting > ESCRT-III complex > component VPS32/SNF7 (4); Vesicle trafficking > endocytic trafficking > ESCRT-mediated sorting > ESCRT-III complex > component VPS2/CHMP2 (4); Vesicle trafficking > endocytic trafficking > ESCRT-mediated sorting > ESCRT-III complex > component VPS24 (2); Vesicle trafficking > endocytic trafficking > ESCRT-mediated sorting > ESCRT-III complex > associated component VPS46/CHMP1 (1); Vesicle trafficking > endocytic trafficking > ESCRT-mediated sorting > ESCRT-III complex > associated component VPS60 (2); Vesicle trafficking > endocytic trafficking > ESCRT-mediated sorting > ESCRT-III complex > associated component FREE1 (2); Vesicle trafficking > endocytic trafficking > ESCRT-mediated sorting > ESCRT-III complex > regulatory component PROS (1)

Vesicle trafficking > endocytic trafficking > ESCRT-mediated sorting > ESCRT-III complex > component VPS20 (1):
LOC100832170

Vesicle trafficking > endocytic trafficking > ESCRT-mediated sorting > ESCRT-III complex > component VPS32/SNF7 (4):
- LOC100823827 (vacuolar protein sorting-associated protein 32 homolog 2)
- LOC100823924 (vacuolar protein sorting-associated protein 32 homolog 2)
- LOC100834174 (vacuolar protein sorting-associated protein 32 homolog 2)
- LOC100844659 (vacuolar protein sorting-associated protein 32 homolog 2)

Vesicle trafficking > endocytic trafficking > ESCRT-mediated sorting > ESCRT-III complex > component VPS2/CHMP2 (4):
LOC100821134, LOC100839014, LOC100840493, LOC100840560

Vesicle trafficking > endocytic trafficking > ESCRT-mediated sorting > ESCRT-III complex > component VPS24 (2):
LOC100828971, LOC100832270

Vesicle trafficking > endocytic trafficking > ESCRT-mediated sorting > ESCRT-III complex > associated component VPS46/CHMP1 (1):
- LOC100830707 (ESCRT-related protein CHMP1)

Vesicle trafficking > endocytic trafficking > ESCRT-mediated sorting > ESCRT-III complex > associated component VPS60 (2):
- LOC100825412 (vacuolar protein sorting-associated protein 60.1)
- LOC100841033 (vacuolar protein sorting-associated protein 60.2)

Vesicle trafficking > endocytic trafficking > ESCRT-mediated sorting > ESCRT-III complex > associated component FREE1 (2):
- LOC100823935 (protein FREE1)
- LOC100823962 (protein FREE1)

Vesicle trafficking > endocytic trafficking > ESCRT-mediated sorting > ESCRT-III complex > regulatory component PROS (1):
- LOC100836466 (uncharacterized LOC100836466)
